Organism: Hymenolepis diminuta. Proteins placed by automatic annotation (unreviewed entries).

Sub-pathway: L-glutamate from L-proline
Step 2 of 2: L-glutamate gamma-semialdehyde dehydrogenase (EC 1.2.1.88). Genes: WMSIL1_LOCUS11434 (A0A564Z0W4)
  L-glutamate 5-semialdehyde + NAD(+) + H2O = L-glutamate + NADH + 2 H(+) [RHEA:30235]

Pathway: L-proline degradation into L-glutamate (amino-acid degradation) in Hymenolepis diminuta.
